Methylglyoxal Metabolism in Corynebacterium cystitidis DSM 20524
Subsystem of EMBL GEMs Corynebacterium cystitidis DSM 20524, a genome-scale metabolic model of Corynebacterium cystitidis DSM 20524. It holds 3 reactions and 4 genes.
The model file names no subsystems; reactions are grouped by the subsystem or pathway that their identifiers have in BiGG, VMH, KEGG or MetaCyc, so a group may be only a fragment of its pathway.

1. Hydroxyacylglutathione hydrolase (GLYOX), EC 3.1.2.6
   H2O + (R)-S-Lactoylglutathione → Reduced glutathione + H+ + D-Lactate  (cytosol)
   Genes: WP_092260027.1

2. Methylglyoxal synthase (MGSA), EC 4.2.3.3
   Dihydroxyacetone phosphate → Methylglyoxal + Phosphate  (cytosol)
   Genes: WP_092255544.1 (can also be spontaneous)

3. Aldose reductase (methylglyoxal) (ALR2), EC 1.1.1.-
   H+ + Methylglyoxal + NADPH → Acetol + NADP+  (cytosol)
   Genes: WP_092255364.1 or WP_092257621.1

Genes: WP_092255364.1, WP_092257621.1, WP_092260027.1, WP_092255544.1